# Pyruvate metabolism - Shewanella spartinae
KEGG pathway sspa00620
Organism: Shewanella spartinae (Prokaryotes > Bacteria > other Gammaproteobacteria > Shewanella)
Genes are placed on KEGG's reference pathway by orthology. The organism may not use every step.
Class: Metabolism > Carbohydrate metabolism

Pyruvate oxidation, pyruvate => acetyl-CoA (module M00307, complete in this genome):
(1) Pyruvate + Thiamin diphosphate => 2-(alpha-Hydroxyethyl)thiamine diphosphate. Pyruvate + Thiamin diphosphate <=> 2-(alpha-Hydroxyethyl)thiamine diphosphate + CO2 (R00014, EC 1.2.4.1). Catalysed by pyruvate dehydrogenase E1 component: aceE (K0I31_17740).
(2) 2-(alpha-Hydroxyethyl)thiamine diphosphate + Enzyme N6-(lipoyl)lysine <=> [Dihydrolipoyllysine-residue acetyltransferase] S-acetyldihydrolipoyllysine + Thiamin diphosphate (R03270, EC 1.2.4.1). Catalysed by pyruvate dehydrogenase E1 component: aceE.
(3) [Dihydrolipoyllysine-residue acetyltransferase] S-acetyldihydrolipoyllysine <=> Acetyl-CoA + Enzyme N6-(dihydrolipoyl)lysine. Acetyl-CoA + Enzyme N6-(dihydrolipoyl)lysine <=> CoA + [Dihydrolipoyllysine-residue acetyltransferase] S-acetyldihydrolipoyllysine (R02569, EC 2.3.1.12). Catalysed by pyruvate dehydrogenase E2 component (dihydrolipoyllysine-residue acetyltransferase): aceF (K0I31_17735).
  Alternative to steps 1-3: Pyruvate => Acetyl-CoA. Pyruvate + CoA + NAD+ <=> Acetyl-CoA + CO2 + NADH + H+ (R00209, EC 1.2.1.104). Catalysed by pyruvate dehydrogenase E1 component: aceE; dihydrolipoyl dehydrogenase: lpdA (K0I31_17730); pyruvate dehydrogenase E2 component (dihydrolipoyllysine-residue acetyltransferase): aceF.
(4) Enzyme N6-(dihydrolipoyl)lysine <=> Enzyme N6-(lipoyl)lysine. Enzyme N6-(dihydrolipoyl)lysine + NAD+ <=> Enzyme N6-(lipoyl)lysine + NADH + H+ (R07618, EC 1.8.1.4). Catalysed by dihydrolipoyl dehydrogenase: lpdA.

Phosphate acetyltransferase-acetate kinase pathway, acetyl-CoA => acetate (module M00579, complete in this genome):
(1) Acetyl-CoA <=> Acetyl phosphate. Acetyl-CoA + Orthophosphate <=> CoA + Acetyl phosphate (R00230, EC 2.3.1.8). Catalysed by phosphate acetyltransferase: pta (K0I31_12500).
(2) Acetyl phosphate <=> Acetate. ATP + Acetate <=> ADP + Acetyl phosphate (R00315, EC 2.7.2.1). Catalysed by acetate kinase: ackA (K0I31_12495).

CAM (Crassulacean acid metabolism), dark (module M00168, complete in this genome):
(1) Phosphoenolpyruvate + CO2 => Oxaloacetate. Orthophosphate + Oxaloacetate <=> H2O + Phosphoenolpyruvate + CO2 (R00345, EC 4.1.1.31). Catalysed by phosphoenolpyruvate carboxylase: ppc (K0I31_01060).
(2) Oxaloacetate <=> (S)-Malate. (S)-Malate + NAD+ <=> Oxaloacetate + NADH + H+ (R00342, EC 1.1.1.37). Catalysed by malate dehydrogenase: mdh (K0I31_04405).

Further reactions:
  (S)-Malate <=> Pyruvate + CO2. (S)-Malate + NADP+ <=> Pyruvate + CO2 + NADPH + H+ (R00216, EC 1.1.1.40). Catalysed by malate dehydrogenase (oxaloacetate-decarboxylating)(NADP+): K0I31_01955.
  Pyruvate <=> Phosphoenolpyruvate. ATP + Pyruvate + H2O <=> AMP + Phosphoenolpyruvate + Orthophosphate (R00199, EC 2.7.9.2). Catalysed by pyruvate, water dikinase: ppsA (K0I31_08045).
  Phosphoenolpyruvate => Pyruvate. ATP + Pyruvate <=> ADP + Phosphoenolpyruvate (R00200, EC 2.7.1.40). Catalysed by pyruvate kinase: pyk (K0I31_10710).
  Acetyl phosphate => Acetate. Acetyl phosphate + H2O <=> Acetate + Orthophosphate (R00317, EC 3.6.1.7). Catalysed by acylphosphatase: K0I31_08445.
  Acetyl-CoA + Formate <=> Pyruvate. Acetyl-CoA + Formate <=> CoA + Pyruvate (R00212, EC 2.3.1.54). Catalysed by formate C-acetyltransferase: pflB (K0I31_12480).
  Acetate <=> Acetyl adenylate. ATP + Acetate <=> Diphosphate + Acetyl adenylate (R00316, EC 6.2.1.1). Catalysed by acetyl-CoA synthetase: acs (K0I31_07965).
  Acetyl adenylate <=> Acetyl-CoA. Acetyl adenylate + CoA <=> AMP + Acetyl-CoA (R00236, EC 6.2.1.1). Catalysed by acetyl-CoA synthetase: acs.
  Acetyl-CoA => Acetoacetyl-CoA. 2 Acetyl-CoA <=> CoA + Acetoacetyl-CoA (R00238, EC 2.3.1.9). Catalysed by acetyl-CoA C-acetyltransferase: K0I31_08640.
  Acetyl-CoA => (S)-Malate. (S)-Malate + CoA <=> Acetyl-CoA + H2O + Glyoxylate (R00472, EC 2.3.3.9). Catalysed by malate synthase: aceB (K0I31_06395).
  (S)-Malate <=> Pyruvate. (S)-Malate + NAD+ <=> Pyruvate + CO2 + NADH + H+ (R00214, EC 1.1.1.38). Catalysed by malate dehydrogenase (oxaloacetate-decarboxylating): K0I31_15460.
  Acetyl-CoA => Malonyl-CoA. ATP + Acetyl-CoA + HCO3- <=> ADP + Orthophosphate + Malonyl-CoA (R00742, EC 6.4.1.2). Catalysed by acetyl-CoA carboxylase, biotin carboxylase subunit: accC (K0I31_17400); acetyl-CoA carboxylase biotin carboxyl carrier protein: accB (K0I31_17395).
  Acetyl-CoA => alpha-Isopropylmalate. alpha-Isopropylmalate + CoA <=> Acetyl-CoA + 3-Methyl-2-oxobutanoic acid + H2O (R01213, EC 2.3.3.13). Catalysed by 2-isopropylmalate synthase: leuA (K0I31_17995).
  (R)-Lactate => Pyruvate. (R)-Lactate + Acceptor <=> Pyruvate + Reduced acceptor (R00297, EC 1.1.99.6). Catalysed by D-lactate dehydrogenase: K0I31_16305.
  (R)-Lactate <=> Pyruvate. (R)-Lactate + NAD+ <=> Pyruvate + NADH + H+ (R00704, EC 1.1.1.28). Catalysed by D-lactate dehydrogenase: K0I31_04015.
  Oxaloacetate <=> Phosphoenolpyruvate. ATP + Oxaloacetate <=> ADP + Phosphoenolpyruvate + CO2 (R00341, EC 4.1.1.49). Catalysed by phosphoenolpyruvate carboxykinase (ATP): K0I31_18820.
  Phosphoenolpyruvate => Pyruvate. Nucleoside triphosphate + Pyruvate <=> NDP + Phosphoenolpyruvate (R02320, EC 2.7.1.40). Catalysed by pyruvate kinase: pyk.
  Oxaloacetate => Pyruvate. Oxaloacetate + 2 Sodium cation <=> Pyruvate + CO2 + 2 Sodium cation (R12212, EC 7.2.4.2). Catalysed by oxaloacetate decarboxylase (Na+ extruding) subunit alpha: oadA (K0I31_06205); oxaloacetate decarboxylase (Na+ extruding) subunit gamma: K0I31_06200; carboxybiotin decarboxylase: K0I31_06210.
  (S)-Malate <=> Fumarate. (S)-Malate <=> Fumarate + H2O (R01082, EC 4.2.1.2). Catalysed by fumarate hydratase, class I: K0I31_09835; fumarate hydratase, class II: K0I31_00335.
  Fumarate => Succinate. Quinone + Succinate <=> Hydroquinone + Fumarate (R02164, EC 1.3.5.1). Catalysed by succinate dehydrogenase flavoprotein subunit: K0I31_01705; succinate dehydrogenase iron-sulfur subunit: K0I31_01710; succinate dehydrogenase subunit C: K0I31_01695, K0I31_01700.
  Fumarate => Succinate. Succinate + 2 Ferricytochrome c <=> Fumarate + 2 Ferrocytochrome c (R13137, EC 1.3.2.4). Catalysed by fumarate reductase (cytochrome): K0I31_16180.
  Acetaldehyde <=> Acetyl-CoA. Acetaldehyde + CoA + NAD+ <=> Acetyl-CoA + NADH + H+ (R00228, EC 1.2.1.10). Catalysed by acetaldehyde dehydrogenase / alcohol dehydrogenase: adhE (K0I31_09865).
  Acetaldehyde <=> Acetate. Acetaldehyde + NADP+ + H2O <=> Acetate + NADPH + H+ (R00711, EC 1.2.1.-). Catalysed by aldehyde dehydrogenase: K0I31_18550.
  Ethanol <=> Acetaldehyde. Ethanol + NAD+ <=> Acetaldehyde + NADH + H+ (R00754, EC 1.1.1.1). Catalysed by S-(hydroxymethyl)glutathione dehydrogenase / alcohol dehydrogenase: K0I31_08000; acetaldehyde dehydrogenase / alcohol dehydrogenase: adhE; alcohol dehydrogenase: yiaY (K0I31_05900).
  (R)-S-Lactoylglutathione => (R)-Lactate. (R)-S-Lactoylglutathione + H2O <=> Glutathione + (R)-Lactate (R01736, EC 3.1.2.6). Catalysed by hydroxyacylglutathione hydrolase: gloB (K0I31_11080), K0I31_11850.
  (R)-S-Lactoylglutathione <=> Methylglyoxal. (R)-S-Lactoylglutathione <=> Glutathione + Methylglyoxal (R02530, EC 4.4.1.5). Catalysed by lactoylglutathione lyase: gloA (K0I31_10865).

Modules complete in this genome:
  Phosphate acetyltransferase-acetate kinase pathway, acetyl-CoA => acetate (M00579)
  CAM (Crassulacean acid metabolism), dark (M00168)
  Pyruvate oxidation, pyruvate => acetyl-CoA (M00307)
